choline biosynthesis I

Organism: Zea mays M37W
Source: MaizeGDB_E2P2_M37W E2P2 pathway table (computationally predicted pathway/genome database)

Steps:
1. H+ + L-serine => ethanolamine + CO2 (EC 4.1.1; RXN-5641)
   no enzyme is linked to this step in the database
2. ethanolamine + ATP => H+ + O-phosphoethanolamine + ADP (EC 2.7.1.82; ETHANOLAMINE-KINASE-RXN)
   enzyme: ethanolamine kinase, encoded by Zm00032ab103150, Zm00032ab159210, Zm00032ab306770, Zm00032ab328660, Zm00032ab352570
3. S-adenosyl-L-methionine + O-phosphoethanolamine => H+ + S-adenosyl-L-homocysteine + N-methylethanolamine phosphate (EC 2.1.1.103; 2.1.1.103-RXN)
   enzyme: phosphoethanolamine N-methyltransferase, encoded by Zm00032ab047760, Zm00032ab151970, Zm00032ab160330, Zm00032ab229240, Zm00032ab307580, Zm00032ab356720, Zm00032ab361740, Zm00032ab370710, Zm00032ab377010, Zm00032ab383710
4. S-adenosyl-L-methionine + N-methylethanolamine phosphate => H+ + N-dimethylethanolamine phosphate + S-adenosyl-L-homocysteine (EC 2.1.1.103; RXN-5642)
   no enzyme is linked to this step in the database
5. S-adenosyl-L-methionine + N-dimethylethanolamine phosphate => H+ + phosphocholine + S-adenosyl-L-homocysteine (EC 2.1.1.103; RXN-5643)
   no enzyme is linked to this step in the database
6. phosphocholine + H2O => choline + phosphate (EC 3.1.3.75; RXN-5647; location: periplasm (sensu Gram-negative Bacteria))
   enzyme: phosphoethanolamine/phosphocholine phosphatase, encoded by Zm00032ab247950

Genes (16): Zm00032ab103150, Zm00032ab159210, Zm00032ab306770, Zm00032ab328660, Zm00032ab352570, Zm00032ab047760, Zm00032ab151970, Zm00032ab160330, Zm00032ab229240, Zm00032ab307580, Zm00032ab356720, Zm00032ab361740, Zm00032ab370710, Zm00032ab377010, Zm00032ab383710, Zm00032ab247950

Identifier: PWY-3385
Pathway class: Choline Biosynthesis
Linked pathways: phosphocholine -> choline biosynthesis III; choline -> glycine betaine biosynthesis III (plants)
Evidence in the reference record: computational
References: PMID 7748903

Summary (from the reference record of this pathway):
General information: Choline is a fundamental metabolite in plants because of its contribution to the synthesis of the membrane phospholipid phosphatidylcholine, which accounts for 40 to 60% of lipids in non-plastid plant membranes [PMID 12215503]. Choline is also a precursor for the formation of glycine betaine (glycine betaine biosynthesis III (plants)) in certain plants such as spinach, where this osmoprotectant is accumulated and confers also tolerance to salinity, drought, and other environmental stresses. In addition choline has been recognized as an essential nutrient for humans [PMID 11481443]. The choline biosynthetic pathway enables plants to decouple choline synthesis from lipid metabolism (Kennedy pathway - diacylglycerol and triacylglycerol biosynthesis) and provides them with the metabolic flexibility to adapt to environmental conditions where large and variable amounts of choline are beneficial for survival [PMID 11461929]. Pathway information: The first step in choline biosynthesis is the direct decarboxylation of serine to ethanolamine [PMID 11461929], which is catalyzed by a serine decarboxylase unique to plants [PMID 14634155]. Ethanolamine is widely recognized as the entrance compound to choline biosynthesis. The synthesis of choline from ethanolamine may take place at three parallel pathways, where three consecutive N-methylation steps are carried out either on free bases, phospho-bases, or phosphatidyl-bases [PMID 11481443]. Although choline biosynthesis accommodates different pathways in plants, most of them share the enzymatic step forming phosphoethanolamine. The N-methylation, catalyzed by the phosphoethanolamine N-methyltransferase (PEAMT), is considered to be the committing step exerting a major control over flux throughout the pathway. It has been demonstrated that the PEAMT of spinach catalyzes all three N-methylations necessary to yield phosphocholine. The confirmed intermediates of this pathway have been determined as monomethyl- and dimethylphosphoethanolamine [PMID 10799484]. However, Weretilnyk and coworkers [PMID 12228655] argued that the N-methylation of those three steps may be exercised by two different enzymes as they found a different behavior of the enzyme(s) in response to different light settings. The pathway displayed (methylation pathway) represents the main biosynthetic route as found in the chenopods family. The N-methylation may also occur species-specific on the free-base level or the phosphatidyl-base level as shown for soybean, castor bean and barley. Consequently, it has been assumed that the reactions embedded in the nucleotide and methylation pathways may be two characteristics of one overall phosphoaminoalcohol pathway for the formation of phosphatidylcholine in plants. The further metabolic fate of phosphocholine is also species-specific. Phosphocholine can either be directly dephosphorylated to release choline as observed in spinach [PMID 12232019] or incorporated into phosphatidylcholine with the subsequent release of choline, as in tobacco [PMID 10806254]. It has also been suggested that the hydrolization of sinapine yielding sinapic acid and cholin (sinapate ester biosynthesis) may contribute to the content of free choline in plants. The biosynthesis of choline appears to be regulated by a feedback response of phosphocholine inhibiting its own synthesis by decreasing N-methyltransferase (PEAMT) activities involved in the pathway [PMID 10799484]. Pre-growth of carrot and soybean suspension cells as well as Lemna paucicostata in choline enriched culture medium caused a significant decrease of methylated derivatives of phosphoethanolamine. In contrast, the activity of PEAMT was considerably increased when plants were exposed to salt stress [PMID 10799484] [PMID 12232019], which is consistent with the high demand for choline as osmoprotectant precursor in such plants.
